Glycosylphosphatidylinositol-anchor biosynthesis in Ruminobacter amylophilus

Class: Glycolipid biosynthesis. Proteins placed by automatic annotation (unreviewed entries).

Other members. Genes: SAMN02910344_01552 (A0A662ZJK4)
